Organism: Lutibacter profundi. Proteins placed by automatic annotation (unreviewed entries).

Sub-pathway: D-fructose 6-phosphate from N-acetylneuraminate
Step 5 of 5: glucosamine-6-phosphate deaminase (EC 3.5.99.6). Genes: nagB (Lupro_05290, A0A0X8G5X8)
  alpha-D-glucosamine 6-phosphate + H2O = beta-D-fructose 6-phosphate + NH4(+) [RHEA:12172]

Pathway: N-acetylneuraminate degradation (amino-sugar metabolism) in Lutibacter profundi.
